Organism: Cucumis sativus
Source: MapMan bin assignment (MapMan store resource 536)

Component POP1 (1):
csav3_4g006310

Component RPP30/POP2 (1):
csav3_6g022020

Component RPP38/POP3 (1):
csav3_5g018620

Component RPP29/POP4 (1):
csav3_3g035590

Component RPP14/POP5 (1):
csav3_7g024240

Component RPP25/POP6 or RPP20/POP7 (2):
csav3_3g046070, csav3_6g042050

Component RPP21 (1):
csav3_4g005960

MapMan bin: RNA processing > RNA modification > RNA 5'-end processing > RNA-dependent RNase P complex
Identifier: 16.2.1.2
Parent bin: RNA processing > RNA modification > RNA 5'-end processing
Child terms with annotated genes: RNA processing > RNA modification > RNA 5'-end processing > RNA-dependent RNase P complex > component POP1 (1); RNA processing > RNA modification > RNA 5'-end processing > RNA-dependent RNase P complex > component RPP30/POP2 (1); RNA processing > RNA modification > RNA 5'-end processing > RNA-dependent RNase P complex > component RPP38/POP3 (1); RNA processing > RNA modification > RNA 5'-end processing > RNA-dependent RNase P complex > component RPP29/POP4 (1); RNA processing > RNA modification > RNA 5'-end processing > RNA-dependent RNase P complex > component RPP14/POP5 (1); RNA processing > RNA modification > RNA 5'-end processing > RNA-dependent RNase P complex > component RPP25/POP6 or RPP20/POP7 (2); RNA processing > RNA modification > RNA 5'-end processing > RNA-dependent RNase P complex > component RPP21 (1)
